Tetrahydrofolate interconversion in Marivibrio halodurans

Class: One-carbon metabolism. Proteins placed by automatic annotation (unreviewed entries).

Member: glycine hydroxymethyltransferase (EC 2.1.2.1); D-alanine 2-hydroxymethyltransferase (EC 2.1.2.7). Genes: glyA (KAJ83_02915, A0A8J7RZJ6)
  (6R)-5,10-methylene-5,6,7,8-tetrahydrofolate + glycine + H2O = (6S)-5,6,7,8-tetrahydrofolate + L-serine [RHEA:15481]
  (6R)-5,10-methylene-5,6,7,8-tetrahydrofolate + D-alanine + H2O = 2-methylserine + (6S)-5,6,7,8-tetrahydrofolate [RHEA:10064]
Member: methylenetetrahydrofolate reductase (NADH) (EC 1.5.1.54); methylenetetrahydrofolate reductase [NAD(P)H] (EC 1.5.1.20). Genes: metF (KAJ83_05680, A0A8J7V363)
  (6S)-5-methyl-5,6,7,8-tetrahydrofolate + NAD(+) = (6R)-5,10-methylene-5,6,7,8-tetrahydrofolate + NADH + H(+) [RHEA:19821]
Member: formate--tetrahydrofolate ligase (EC 6.3.4.3). Genes: fhs (KAJ83_10195, A0A8J7S600)
  (6S)-5,6,7,8-tetrahydrofolate + formate + ATP = (6R)-10-formyltetrahydrofolate + ADP + phosphate [RHEA:20221]
Member: methenyltetrahydrofolate cyclohydrolase (EC 3.5.4.9); methylenetetrahydrofolate dehydrogenase (NADP(+)) (EC 1.5.1.5). Genes: folD (KAJ83_04890, A0A8J7S0B8), folD (KAJ83_03500, A0A8J7S3K6)
  (6R)-5,10-methenyltetrahydrofolate + H2O = (6R)-10-formyltetrahydrofolate + H(+) [RHEA:23700]
  (6R)-5,10-methylene-5,6,7,8-tetrahydrofolate + NADP(+) = (6R)-5,10-methenyltetrahydrofolate + NADPH [RHEA:22812]
